Organism: Gordonia neofelifaecis NRRL B-59395. Proteins placed by automatic annotation (unreviewed entries).

Sub-pathway: L-homocysteine from O-succinyl-L-homoserine
Step 1 of 1. Genes: metZ (SCNU_14254, F1YLQ7)
  O-succinyl-L-homoserine + hydrogen sulfide = L-homocysteine + succinate [RHEA:27826]

Sub-pathway: L-homoserine from L-aspartate
Step 1 of 3: aspartate kinase (EC 2.7.2.4). Genes: SCNU_11236 (F1YK17)
  L-aspartate + ATP = 4-phospho-L-aspartate + ADP [RHEA:23776]
Step 2 of 3: aspartate-semialdehyde dehydrogenase (EC 1.2.1.11). Genes: asd (SCNU_11231, F1YK16)
  L-aspartate 4-semialdehyde + phosphate + NADP(+) = 4-phospho-L-aspartate + NADPH + H(+) [RHEA:24284]
Step 3 of 3: homoserine dehydrogenase (EC 1.1.1.3). Genes: SCNU_03992 (F1YFQ1)
  L-homoserine + NAD(+) = L-aspartate 4-semialdehyde + NADH + H(+) [RHEA:15757]
  L-homoserine + NADP(+) = L-aspartate 4-semialdehyde + NADPH + H(+) [RHEA:15761]

Sub-pathway: L-methionine from L-homocysteine (MetE route)
Step 1 of 1: 5-methyltetrahydropteroyltriglutamate--homocysteine S-methyltransferase (EC 2.1.1.14). Genes: metE (SCNU_03632, F1YF72)
  5-methyltetrahydropteroyltri-L-glutamate + L-homocysteine = tetrahydropteroyltri-L-glutamate + L-methionine [RHEA:21196]

Sub-pathway: O-acetyl-L-homoserine from L-homoserine
Step 1 of 1: homoserine O-acetyltransferase (EC 2.3.1.31). Genes: metX (SCNU_03272, F1YFW2), metAA (SCNU_10721, F1YJR4)
  L-homoserine + acetyl-CoA = O-acetyl-L-homoserine + CoA [RHEA:13701]

Not placed at a step:
Other members. Genes: SCNU_09386 (F1YJ14)

Pathway: L-methionine biosynthesis via de novo pathway (amino-acid biosynthesis) in Gordonia neofelifaecis NRRL B-59395.
